MapMan bin: Protein biosynthesis > organelle machinery > plastidial ribosome > small ribosomal subunit proteome > component psRPS3
Species: Salvia bowleyana
Database: MapMan bin assignment (PLAZA 5.0)
Identifier: 17.7.2.2.3
Parent bin: Protein biosynthesis > organelle machinery > plastidial ribosome > small ribosomal subunit proteome

Genes assigned to this bin (1):
- SalBow1G1132
